Organism: Aquilegia oxysepala
Source: MapMan bin assignment (PLAZA 5.0)

Genes assigned to this bin (3):
- Aqoxy148s003
- Aqoxy1G00036
- Aqoxy2G00744

MapMan bin: DNA damage response > homologous recombination repair (HR) > Smc5-Smc6 complex > NSE1-NSE3-NSE4 subcomplex > Kleisin-like bridging component NSE4
Identifier: 14.3.6.2.1
Parent bin: DNA damage response > homologous recombination repair (HR) > Smc5-Smc6 complex > NSE1-NSE3-NSE4 subcomplex
